EMBL GEMs Geothrix fermentans DSM 14018: Transport, Outer Membrane
Organism: Geothrix fermentans DSM 14018
18 reactions and 2 genes.
The model file names no subsystems; reactions are grouped by the subsystem or pathway that their identifiers have in BiGG, VMH, KEGG or MetaCyc, so a group may be only a fragment of its pathway.

- 3-Methylbutanoic acid [extracellular space] ⇌ 3-Methylbutanoic acid [periplasm]. 3-methylbutanoic acid transport via diffusion (extracellular to periplasm), encoded by WP_052571935.1.
- 4-Hydroxybenzoate [extracellular space] ⇌ 4-Hydroxybenzoate [periplasm]. 4-Hydroxybenzoate transport (extracellular), encoded by WP_052571935.1.
- Arsenate [extracellular space] ⇌ Arsenate [periplasm]. Arsenate transporter (extracellular to periplasm), encoded by WP_052571935.1.
- Benzoate [extracellular space] ⇌ Benzoate [periplasm]. Benzoate transport via diffusion (extracellular to periplasm), encoded by WP_052571935.1.
- Chromate [extracellular space] ⇌ Chromate [periplasm]. Cromate transport via diffusion (extracellular to periplasm), encoded by WP_052571935.1.
- Dodecanoate (n-C12:0) [extracellular space] → Dodecanoate (n-C12:0) [periplasm]. Fatty acid (dodecanoate) transport via facilitated irreversible diffusion (extracellular to periplasm), encoded by WP_026853752.1.
- Fe-enterobactin [extracellular space] + H+ [periplasm] → H+ [cytosol] + Fe-enterobactin [periplasm]. Fe-enterobactin transport via ton system (extracellular), no gene assigned.
- Ferrioxamine-B-fe [extracellular space] ⇌ Ferrioxamine-B-fe [periplasm]. Ferrioxamine B fe transport via diffusion extracellular to periplasm, no gene assigned.
- Guanine [extracellular space] ⇌ Guanine [periplasm]. Guanine transport via diffusion (extracellular to periplasm), encoded by WP_052571935.1.
- Hexadecanoate (n-C16:0) [extracellular space] → Hexadecanoate (n-C16:0) [periplasm]. Hexadecanoate transport via facilitated irreversible diffusion (extracellular to periplasm), encoded by WP_026853752.1.
- Hexadecenoate (n-C16:1) [extracellular space] → Hexadecenoate (n-C16:1) [periplasm]. Hexadecenoate transport via facilitated irreversible diffusion (extracellular to periplasm), encoded by WP_026853752.1.
- KDO(2)-lipid IV(A) [periplasm] → KDO(2)-lipid IV(A) [extracellular space]. KDO(2)-lipid IV A transport via vector (periplasm to extracellular), no gene assigned.
- Octadecanoate (n-C18:0) [extracellular space] → Octadecanoate (n-C18:0) [periplasm]. Octadecanoate transport via facilitated irreversible diffusion (extracellular to periplasm), encoded by WP_026853752.1.
- Octadecenoate (n-C18:1) [extracellular space] → Octadecenoate (n-C18:1) [periplasm]. Octadecenoate (n-C18:1) transport via facilitated irreversible diffusion (extracellular to periplasm), encoded by WP_026853752.1.
- Oxalate [extracellular space] ⇌ Oxalate [periplasm]. Oxalate:Formate antiporter (extracellular to periplasm), encoded by WP_052571935.1.
- Toluene [extracellular space] ⇌ Toluene [periplasm]. Toluene  outer membrane porin transport, encoded by WP_052571935.1.
- Tetradecanoate (n-C14:0) [extracellular space] → Tetradecanoate (n-C14:0) [periplasm]. Tetradecanoate transport via facilitated irreversible diffusion (extracellular to periplasm), encoded by WP_026853752.1.
- Tetradecenoate (n-C14:1) [extracellular space] → Tetradecenoate (n-C14:1) [periplasm]. Tetradecenoate transport via facilitated irreversible diffusion (extracellular to periplasm), encoded by WP_026853752.1.